Glutathione metabolism in Eremothecium sinecaudum

Class: Sulfur metabolism. Proteins placed by automatic annotation (unreviewed entries).

Member: glutathione gamma-glutamate hydrolase (EC 3.4.19.13); gamma-glutamyltransferase (EC 2.3.2.2). Genes: AW171_hschr84959 (A0A0X8HWW6)
  an S-substituted glutathione + H2O = an S-substituted L-cysteinylglycine + L-glutamate [RHEA:59468]
  an N-terminal (5-L-glutamyl)-[peptide] + an alpha-amino acid = 5-L-glutamyl amino acid + an N-terminal L-alpha-aminoacyl-[peptide] [RHEA:23904]
  glutathione + H2O = L-cysteinylglycine + L-glutamate [RHEA:28807]
